A KEGG organism pathway
Organism: Harpegnathos saltator (Jerdon's jumping ant) (Eukaryotes > Animals > Insects > Hymenoptera)
Projected from a reference pathway through KEGG orthologs, so not all of it need apply to this organism.

Genes:
- 105186420: aladin [K14320]
- Gle1 (105182678): nucleoporin GLE1 [K18723]
- Dbp80 (105187551): DEAD-box helicase Dbp80 [K18655; EC 5.6.2.7]
- Rae1 (105187349): mRNA export factor [K14298]
- Nup98-96 (105191552): nuclear pore complex protein Nup98-Nup96 isoform X1 [K14297]
- Nup214 (105184906): nuclear pore complex protein Nup214 isoform X1 [K14317]
- mbo (105182457): nuclear pore complex protein Nup88 [K14318]
- 105186359: E3 SUMO-protein ligase RanBP2 [K12172; EC 2.3.2.-]
- RanGAP (105186292): ran GTPase-activating protein 1 [K14319]
- lwr (105189855): SUMO-conjugating enzyme UBC9-B [K10577]
- Sumo (105187660): small ubiquitin-related modifier 3 [K12160]
- 105182062: small ubiquitin-related modifier [K12160]
- Nup160 (105191757): nuclear pore complex protein Nup160 homolog [K14303]
- Nup75 (105185328): nuclear pore complex protein Nup85 isoform X1 [K14304]
- Sec13 (105186103): protein SEC13 homolog [K14004]
- Nup107 (105181167): nuclear pore complex protein Nup107 isoform X1 [K14301]
- Nup133 (105184754): nuclear pore complex protein Nup133 isoform X1 [K14300]
- Nup44A (105192339): nucleoporin SEH1 isoform X2 [K14299]
- 105184374: nucleoporin Nup43 [K14305]
- Nup37 (105180925): nucleoporin Nup37 [K14302]
- Elys (105187993): protein ELYS [K25129]
- Nup62 (105189837): nuclear pore glycoprotein p62 [K14306]
- Nup58 (105182698): probable nucleoporin Nup58 isoform X1 [K14307]
- Nup54 (105184420): nuclear pore complex protein Nup54 isoform X1 [K14308]
- Nup205 (105186538): nuclear pore complex protein Nup205 isoform X1 [K14310]
- Nup188 (105187638): nucleoporin NUP188 homolog [K14311]
- Nup154 (105186138): nuclear pore complex protein Nup155 isoform X1 [K14312]
- 105186487: nuclear pore complex protein Nup93 [K14309]
- 105187700: nucleoporin NUP35 [K14313]
- Ndc1 (105188111): nucleoporin NDC1 [K14315]
- Gp210 (105181175): nuclear pore membrane glycoprotein 210 [K14314]
- 105181495: nuclear pore complex protein DDB_G0274915 [K14316]
- Kr-h2 (105182870): Krueppel homolog 2 isoform X1 [K20724]
- Mgtor (105192043): nucleoprotein TPR isoform X1 [K09291]
- Nup50 (105183142): nuclear pore complex protein Nup50 [K14295]
- 105182088: nuclear pore complex protein Nup153 [K14296]
- Pen (105187544): importin subunit alpha isoform X1 [K15043]
- Kap-alpha3 (105184312): importin subunit alpha-3 [K23583]
- Kap-alpha1 (105182300): importin subunit alpha-7 [K15042]
- Fs(2)Ket (105185654): LOW QUALITY PROTEIN: importin subunit beta-1 [K14293]
- Tnpo (105181453): transportin-1 [K18752]
- Tnpo-SR (105187365): transportin-3 isoform X1 [K15436]
- 105191188: importin-4 [K20221]
- Karybeta3 (105189130): importin-5 [K20222]
- msk (105185744): importin-7 [K20223]
- Ipo9 (105192107): importin-9 [K20224]
- Impbeta11 (105182404): importin-11 isoform X1 [K25201]
- cdm (105190280): importin-13 [K25202]
- Snup (105192319): snurportin-1 [K13151]
- emb (105189432): exportin-1 [K14290]
- Cse1 (105188157): exportin-2 [K18423]
- Ranbp21 (105180929): exportin-5 [K14289]
- ebo (105181541): exportin-6-B isoform X1 [K25204]
- Ranbp16 (105184822): exportin-7 isoform X1 [K18460]
- Ran (105183188): GTP-binding nuclear protein Ran [K07936]
- EF1a-F2 (105189136): elongation factor 1-alpha [K03231]
- Ef-1a-f1 (105187149): elongation factor 1-alpha [K03231]
- Phax (105187380): phosphorylated adapter RNA export protein [K14291]
- Cbp80 (105187191): nuclear cap-binding protein subunit 1 [K12882]
- Cbp20 (105188383): nuclear cap-binding protein subunit 2 [K12883]
- Nmd3 (105185521): 60S ribosomal export protein NMD3 [K07562]
- 105181428: RNA-binding protein 8A isoform X1 [K12876]
- 105188688: RNA-binding protein 8A [K12876]
- mago (105184416): protein mago nashi homolog [K12877]
- btz (105190796): protein CASC3 isoform X2 [K14323]
- 105181935: eukaryotic initiation factor 4A-III [K13025; EC 5.6.2.7]
- Acn (105181064): apoptotic chromatin condensation inducer in the nucleus isoform X1 [K12875]
- Bin1 (105191895): histone deacetylase complex subunit SAP18 [K14324]
- 105189850: RNA-binding protein with serine-rich domain 1-B [K14325]
- Pnn (105189796): pinin [K13114]
- Ref1 (105186754): THO complex subunit 4 [K12881]
- Upf1 (105182511): regulator of nonsense transcripts 1 [K14326; EC 5.6.2.5, 5.6.2.3]
- Upf2 (105186662): regulator of nonsense transcripts 2 [K14327]
- Upf3 (105182392): regulator of nonsense transcripts 3A isoform X2 [K14328]
- 105187311: nuclear RNA export factor 2 [K14284]
- 105190235: nuclear RNA export factor 1 isoform X1 [K14284]
- 105181981: nuclear RNA export factor 2 [K14284]
- Nxt1 (105185710): NTF2-related export protein isoform X1 [K14285]
- Hel25E (105189449): ATP-dependent RNA helicase WM6 [K12812; EC 5.6.2.7]
- Srrm1 (105186270): serine/arginine repetitive matrix protein 1 isoform X2 [K13171]
- 105191587: serine/arginine repetitive matrix protein 1 isoform X1 [K13171]
- Pym (105189639): partner of Y14 and mago [K14294]
- Hpr1 (105186511): THO complex subunit 1 isoform X3 [K12878]
- tho2 (105186787): THO complex subunit 2 isoform X1 [K12879]
- thoc5 (105183811): THO complex subunit 5 homolog [K13174]
- thoc6 (105183820): THO complex subunit 6 homolog isoform X2 [K13175]
- thoc7 (105189984): THO complex subunit 7 homolog [K13176]
- tex (105187581): THO complex subunit 3 [K12880]

The pathway described above: Nucleocytoplasmic transport - Harpegnathos saltator (Jerdon's jumping ant)
KEGG pathway hst03013
Class: Genetic Information Processing > Translation
